Organism: Rhodovulum adriaticum. Proteins placed by automatic annotation (unreviewed entries).

Sub-pathway: dUMP from dCTP (dUTP route)
Step 2 of 2: dUTP diphosphatase (EC 3.6.1.23). Genes: dut (EV656_102490, A0A4R2NYA7)
  dUTP + H2O = dUMP + diphosphate + H(+) [RHEA:10248]

Pathway: dUMP biosynthesis (pyrimidine metabolism) in Rhodovulum adriaticum.
